Glyoxylate and dicarboxylate metabolism - Sneathia vaginalis
KEGG pathway sns00630
Organism: Sneathia vaginalis (Prokaryotes > Bacteria > Fusobacteriota > Sneathia)
The steps and any description are KEGG's general ones. This genome's genes are matched to them by orthology.
Class: Metabolism > Carbohydrate metabolism

Reactions:
Acetyl-CoA => Acetoacetyl-CoA. 2 Acetyl-CoA <=> CoA + Acetoacetyl-CoA (R00238, EC 2.3.1.9). Catalysed by acetyl-CoA C-acetyltransferase: VC03_01120.
2-Phosphoglycolate => Glycolate. 2-Phosphoglycolate + H2O <=> Glycolate + Orthophosphate (R01334, EC 3.1.3.18). Catalysed by phosphoglycolate phosphatase: VC03_01895.
Glycine => Ammonia. Glycine + Tetrahydrofolate + NAD+ <=> 5,10-Methylenetetrahydrofolate + Ammonia + CO2 + NADH + H+ (R01221, EC 1.4.1.27). Catalysed by dihydrolipoyl dehydrogenase: VC03_00880.
D-Glycerate => 2-Phospho-D-glycerate. D-Glycerate + ATP <=> 2-Phospho-D-glycerate + ADP (R08572, EC 2.7.1.165). Catalysed by glycerate 2-kinase: VC03_05775.
4-Hydroxy-2-oxoglutarate <=> Pyruvate + Glyoxylate (R00470, EC 4.1.3.42). Catalysed by 2-dehydro-3-deoxyphosphogluconate aldolase / (4S)-4-hydroxy-2-oxoglutarate aldolase: VC03_04695.

Compounds on the reference map, across all species:
Oxygen; CO2; Ammonia; Pyruvate; Acetyl-CoA; L-Glutamate; 2-Oxoglutarate; Hydrogen peroxide; Acetate; Oxaloacetate; Glycine; Succinate; Glyoxylate; L-Aspartate; Formate; L-Glutamine; L-Serine; Succinyl-CoA; Propanoyl-CoA; Glycerone phosphate; Butanoyl-CoA; (S)-Malate; Citrate; Glycolate; Hydroxypyruvate; 3-Phospho-D-glycerate; Oxalate; D-Glycerate; Glycolaldehyde; Isocitrate; Oxalyl-CoA; Acetoacetyl-CoA; cis-Aconitate; meso-Tartaric acid; 2-Phospho-D-glycerate; (S)-Methylmalonyl-CoA; Formyl-CoA; Crotonoyl-CoA; Pentanoyl-CoA; (R,R)-Tartaric acid; Dihydroxyfumarate; 2-Phosphoglycolate; 4-Hydroxy-2-oxoglutarate; 2-Hydroxy-3-oxopropanoate; D-Ribulose 1,5-bisphosphate; (R)-Methylmalonyl-CoA; Ethylene glycol; Mesaconate; 3-Ethylmalate; 3-Oxalomalate; 3-Propylmalate; Formyl phosphate; 2-Hydroxy-3-oxoadipate; 2-Hydroxy-3-oxosuccinate; trans-2,3-Epoxysuccinate; (R)-3-Hydroxybutanoyl-CoA; L-threo-3-Methylaspartate; L-Malyl-CoA; Iminoaspartate; L-erythro-3-Methylmalyl-CoA; 2-Methylfumaryl-CoA; N-Formylderivatives; (2S)-Ethylmalonyl-CoA; (2S)-Methylsuccinyl-CoA; D-erythro-3-Hydroxyaspartate; (2R)-Ethylmalonyl-CoA; D-Ribulose 1-phosphate

Related pathways:
Glycolysis / Gluconeogenesis; Citrate cycle (TCA cycle); Pentose phosphate pathway; Ascorbate and aldarate metabolism; Fatty acid degradation; Purine metabolism; Alanine, aspartate and glutamate metabolism; Glycine, serine and threonine metabolism; Cysteine and methionine metabolism; Pyruvate metabolism; Carbon fixation by Calvin cycle
